One subsystem of AGORA2 Parabacteroides distasonis ERR2221129, a genome-scale metabolic model of Parabacteroides distasonis ERR2221129, version 2.01: 22 reactions and 13 genes.
Reactions are grouped by the subsystem they have in other AGORA2 strains.

1. Alpha-Amylase, Extracellular (Strch1 -> Strch2), periplasmatic
   8 H2O + starch, structure 1 (1,6-{7[1,4-Glc], 4[1,4-Glc]}) => 8 D-glucose + starch, structure 2 (1,6-{2[1,4-Glc], [1,4-Glc]})  (periplasm)

2. Oligo-1, 6-Glucosidase (Strch2 ->Strch3), Extracellular, periplasmatic
   H2O + starch, structure 2 (1,6-{2[1,4-Glc], [1,4-Glc]}) => D-glucose + Maltose  (periplasm)

3. 1,4-beta-D-Glucan glucohydrolase, EC 3.2.1.21
   cellobiose + H2O => 2 D-glucose  (cytoplasm)
   Genes: ERR2221129.contigs.RAST.CDS.4270 or ERR2221129.contigs.RAST.CDS.1805 or ERR2221129.contigs.RAST.CDS.1544 or ERR2221129.contigs.RAST.CDS.2594
   MetaNetX MNXR6106

4. beta-glucosidase (methyl-alpha-D-glucoside), EC 3.2.1.21
   H2O + alpha-Methyl-D-glucoside <=> D-glucose + methanol  (cytoplasm)
   Genes: ERR2221129.contigs.RAST.CDS.2594 or ERR2221129.contigs.RAST.CDS.1544 or ERR2221129.contigs.RAST.CDS.1805 or ERR2221129.contigs.RAST.CDS.4270
   MetaNetX MNXR94312

5. beta-glucosidase, EC 3.2.1.21
   H2O + beta-Methylglucoside <=> D-glucose + methanol  (cytoplasm)
   Genes: ERR2221129.contigs.RAST.CDS.1544 or ERR2221129.contigs.RAST.CDS.2594 or ERR2221129.contigs.RAST.CDS.4270 or ERR2221129.contigs.RAST.CDS.1805
   MetaNetX MNXR94313

6. Maltodextrin glucosidase (dextrin), EC 3.2.1.20
   Dextrin + 5 H2O => 6 D-glucose  (cytoplasm)
   Genes: ERR2221129.contigs.RAST.CDS.2344
   MetaNetX MNXR94314

7. glycogen phosphorylase
   Glycogen + phosphate => D-Glucose 1-phosphate  (cytoplasm)
   Genes: ERR2221129.contigs.RAST.CDS.735
   MetaNetX MNXR93939

8. Isomaltose 6-alpha-D-glucanohydrolase, EC 3.2.1.10
   H2O + Isomaltose, Brachiose => 2 D-glucose  (cytoplasm)
   Genes: ERR2221129.contigs.RAST.CDS.2344
   MetaNetX MNXR93734

9. alpha,alpha-trehalose-phosphate synthase (UDP-forming), EC 2.4.1.15
   D-Glucose 6-phosphate + UDPglucose => H+ + alpha,alpha-Trehalose 6-phosphate + UDP  (cytoplasm)
   Genes: ERR2221129.contigs.RAST.CDS.1149
   MetaNetX MNXR69996

10. trehalose-phosphatase, EC 3.1.3.12
   H2O + alpha,alpha-Trehalose 6-phosphate => phosphate + Trehalose  (cytoplasm)
   Genes: ERR2221129.contigs.RAST.CDS.1149
   MetaNetX MNXR5121

11. Alpha, Alpha-Trehalase, EC 3.2.1.28
   H2O + Trehalose => 2 D-glucose  (cytoplasm)
   Genes: ERR2221129.contigs.RAST.CDS.4204
   KEGG R06103; MetaNetX MNXR95163

12. Amylomaltase (maltotriose), EC 2.4.1.25
   Maltose + maltotriose => D-glucose + Maltotetraose  (cytoplasm)
   Genes: ERR2221129.contigs.RAST.CDS.4455
   MetaNetX MNXR94163

13. Amylomaltase (maltotetraose), EC 2.4.1.25
   Maltose + Maltotetraose => D-glucose + maltopentaose  (cytoplasm)
   Genes: ERR2221129.contigs.RAST.CDS.4455
   MetaNetX MNXR94164

14. Amylomaltase (maltopentaose), EC 2.4.1.25
   Maltose + maltopentaose => D-glucose + Maltohexaose  (cytoplasm)
   Genes: ERR2221129.contigs.RAST.CDS.4455
   MetaNetX MNXR94165

15. Amylomaltase (maltohexaose), EC 2.4.1.25
   Maltose + Maltohexaose => D-glucose + maltoheptaose  (cytoplasm)
   Genes: ERR2221129.contigs.RAST.CDS.4455
   MetaNetX MNXR94166

16. Maltodextrin glucosidase (maltoheptaose), EC 3.2.1.1
   H2O + maltoheptaose => D-glucose + Maltohexaose  (cytoplasm)
   Genes: ERR2221129.contigs.RAST.CDS.2344
   MetaNetX MNXR94230

17. Maltodextrin glucosidase (maltohexaose), EC 3.2.1.1
   H2O + Maltohexaose => D-glucose + maltopentaose  (cytoplasm)
   Genes: ERR2221129.contigs.RAST.CDS.2344
   MetaNetX MNXR94229

18. Maltodextrin glucosidase (maltopentaose), EC 3.2.1.1
   H2O + maltopentaose => D-glucose + Maltotetraose  (cytoplasm)
   Genes: ERR2221129.contigs.RAST.CDS.2344
   MetaNetX MNXR93798

19. Maltodextrin glucosidase (maltotetraose), EC 3.2.1.1
   H2O + Maltotetraose => D-glucose + maltotriose  (cytoplasm)
   Genes: ERR2221129.contigs.RAST.CDS.2344
   MetaNetX MNXR94228

20. Maltodextrin Glucosidase (Maltotriose), EC 3.2.1.20
   H2O + maltotriose => D-glucose + Maltose  (cytoplasm)
   Genes: ERR2221129.contigs.RAST.CDS.2344
   MetaNetX MNXR101619

21. Alpha-Glucosidase, EC 3.2.1.20
   H2O + Maltose => 2 D-glucose  (cytoplasm)
   Genes: ERR2221129.contigs.RAST.CDS.2344 or ERR2221129.contigs.RAST.CDS.175 or ERR2221129.contigs.RAST.CDS.3163
   KEGG R00028; MetaNetX MNXR101350

22. maltose O-acetyltransferase, EC 2.3.1.79
   Acetyl-CoA + Maltose <=> Acetyl-maltose + CoA  (cytoplasm)
   Genes: ERR2221129.contigs.RAST.CDS.3707 or ERR2221129.contigs.RAST.CDS.2167
   MetaNetX MNXR3392

Subsystem: Starch and sucrose metabolism